A KEGG organism pathway
Organism: Methanobacterium ferruginis (Prokaryotes > Archaea > Methanobacteriota > Methanobacterium)
Derived from the reference map by orthology, which does not show that the pathway is active here.
Only part of this genome's gene assignments is listed here.

Genes
  GCM10025860_25000: 50S ribosomal protein L14e [K02875]
  GCM10025860_25170: 50S ribosomal protein L24 [K02895]
  GCM10025860_18090: 30S ribosomal protein S17e [K02962]
  GCM10025860_27720: 30S ribosomal protein S28e [K02979]
  GCM10025860_16010: 30S ribosomal protein S8e [K02995]

This pathway is Ribosome - Methanobacterium ferruginis.
KEGG pathway mfeg03010
Class: Genetic Information Processing > Translation
